Pathway: beta-Alanine metabolism - Kingella kingae
KEGG pathway kki00410
Organism: Kingella kingae (Prokaryotes > Bacteria > Betaproteobacteria > Kingella)
The steps and any description are KEGG's general ones. This genome's genes are matched to them by orthology.
Only part of this genome's gene assignments is listed here.
Class: Metabolism > Metabolism of other amino acids

Reactions:
- beta-Alanine => Pantothenate. ATP + (R)-Pantoate + beta-Alanine <=> AMP + Diphosphate + Pantothenate (R02473, EC 6.3.2.1). Catalysed by pantoate--beta-alanine ligase: panC (KKKWG1_1594).
- L-Aspartate => beta-Alanine. L-Aspartate <=> beta-Alanine + CO2 (R00489, EC 4.1.1.11). Catalysed by aspartate 1-decarboxylase: panD (KKKWG1_1167).
- Spermidine => 1,3-Diaminopropane + 4-Aminobutyraldehyde. Spermidine + Oxygen + H2O <=> 1,3-Diaminopropane + 4-Aminobutyraldehyde + Hydrogen peroxide (R01914, EC 1.5.99.6). Catalysed by spermidine dehydrogenase: KKKWG1_1549.
